Organism: Phaeoacremonium minimum UCRPA7. Proteins placed by automatic annotation (unreviewed entries).

Member: glutamate synthase (NADH) (EC 1.4.1.14). Genes: UCRPA7_4478 (R8BKS3)
  2 L-glutamate + NAD(+) = L-glutamine + 2-oxoglutarate + NADH + H(+) [RHEA:13753]

Pathway: nitrogen metabolism (energy metabolism) in Phaeoacremonium minimum UCRPA7.
